Organism: Oryza alta
Source: MapMan bin assignment (PLAZA 5.0)

Genes assigned to this bin (2):
- GWHGAZTO003300
- GWHGAZTO055647

MapMan bin: Chromatin organisation > post-translational histone modification > histone lysine methylation > JmjC group histone demethylase activities > histone demethylase (PKDM11)
Identifier: 12.3.3.8.7
Parent bin: Chromatin organisation > post-translational histone modification > histone lysine methylation > JmjC group histone demethylase activities
